One subsystem of Gut microbiome atlas model msp_0723, a genome-scale metabolic model of unclassified Clostridiales 5 (metagenomic species pangenome msp_0723): 17 reactions.
The model file names no subsystems; reactions are grouped by the subsystem or pathway that their identifiers have in BiGG, VMH, KEGG or MetaCyc, so a group may be only a fragment of its pathway.

1. L-Glutamate:NADP+ oxidoreductase (deaminating), EC 1.4.1.3, 1.4.1.4
   NADPH + NH3 + 2-Oxoglutarate + H+ => H2O + NADP + L-Glutamate  (cytosol)

2. L-Glutamate:ammonia ligase (ADP-forming), EC 6.3.1.2
   ATP + NH3 + L-Glutamate => ADP + Phosphate + L-Glutamine + H+  (cytosol)

3. L-Glutamate:NADP+ oxidoreductase (transaminating), EC 1.4.1.13
   NADPH + 2-Oxoglutarate + L-Glutamine + H+ => NADP + 2 L-Glutamate  (cytosol)

4. L-Glutamate 1-carboxy-lyase, EC 4.1.1.15, 4.1.1.19
   L-Glutamate + H+ => CO2 + GABA  (cytosol)

5. 4-Aminobutanoate:2-oxoglutarate aminotransferase, EC 2.6.1.19
   2-Oxoglutarate + GABA <=> L-Glutamate + 4-Oxobutanoate  (cytosol)

6. L-Aspartate:2-oxoglutarate aminotransferase, EC 2.6.1.1
   2-Oxoglutarate + L-Aspartate <=> L-Glutamate + Oxaloacetate  (cytosol)

7. L-Glutamine amidohydrolase, EC 3.5.1.2, 3.5.1.38, 6.3.5.5
   H2O + L-Glutamine => NH3 + L-Glutamate  (cytosol)

8. L-aspartate:L-glutamine amido-ligase (AMP-forming), EC 6.3.5.4
   H2O + ATP + L-Aspartate + L-Glutamine => PPi + AMP + L-Glutamate + L-Asparagine  (cytosol)

9. L-Asparagine amidohydrolase, EC 3.5.1.1, 3.5.1.38
   H2O + L-Asparagine => NH3 + L-Aspartate  (cytosol)

10. L-Aspartic acid:oxygen oxidoreductase (deaminating), EC 1.4.3.2, 1.4.3.16
   H2O + O2 + L-Aspartate => NH3 + H2O2 + Oxaloacetate  (cytosol)

11. L-Aspartate:ammonia ligase (AMP-forming), EC 6.3.1.1
   ATP + NH3 + L-Aspartate => PPi + AMP + L-Asparagine  (cytosol)

12. L-Aspartate ammonia-lyase, EC 3.5.1.38, 4.3.1.1
   L-Aspartate => NH3 + Fumarate  (cytosol)

13. L-Aspartate racemase, EC 5.1.1.13
   L-Aspartate <=> D-Aspartate  (cytosol)

14. L-Citrulline:L-aspartate ligase (AMP-forming), EC 6.3.4.5
   ATP + L-Aspartate + Citrulline <=> PPi + AMP + L-Argininosuccinate  (cytosol)

15. N-(L-Argininosuccinate) arginie-lyase, EC 4.3.2.1
   L-Argininosuccinate => L-Arginine + Fumarate  (cytosol)

16. L-Glutamine:D-fructose-6-phosphate aminotransferase (hexose, EC 2.6.1.16
   L-Glutamine + D-fructose-6-phosphate => L-Glutamate + D-Glucosamine phosphate  (cytosol)

17. L-Alanine:NAD+ oxidoreductase (deaminating), EC 1.4.1.1
   NADH + NH3 + Pyruvate + H+ => H2O + NAD + L-Alanine  (cytosol)

Subsystem: Alanine, aspartate and glutamate metabolism